MapMan bin: Protein biosynthesis > organelle machinery > mitochondrial ribosome > large ribosomal subunit proteome > component mtRPL21
Species: Cenchrus purpureus
Database: MapMan bin assignment (PLAZA 5.0)
Identifier: 17.7.1.1.20
Parent bin: Protein biosynthesis > organelle machinery > mitochondrial ribosome > large ribosomal subunit proteome

Genes assigned to this bin (2):
- GWHGAORA038795
- GWHGAORA003850
